Adenosylcobalamin biosynthesis in Burkholderia cenocepacia J2315

Class: Cofactor biosynthesis. Proteins placed by automatic annotation (unreviewed entries).

Sub-pathway: cob(II)yrinate a,c-diamide from precorrin-2 (aerobic route)
Step 1 of 10: precorrin-2 C(20)-methyltransferase (EC 2.1.1.130). Genes: cobI (BCAL1724, B4E9C3)
  precorrin-2 + S-adenosyl-L-methionine = precorrin-3A + S-adenosyl-L-homocysteine + H(+) [RHEA:16841]

Sub-pathway: adenosylcobalamin from cob(II)yrinate a,c-diamide
Step 2 of 7: corrinoid adenosyltransferase (EC 2.5.1.17). Genes: cobO (BCAL1706, B4E9A4)
  2 cob(II)alamin + reduced [electron-transfer flavoprotein] + 2 ATP = 2 adenosylcob(III)alamin + 2 triphosphate + oxidized [electron-transfer flavoprotein] + 3 H(+) [RHEA:28671]
  2 cob(II)yrinate a,c diamide + reduced [electron-transfer flavoprotein] + 2 ATP = 2 adenosylcob(III)yrinate a,c-diamide + 2 triphosphate + oxidized [electron-transfer flavoprotein] + 3 H(+) [RHEA:11528]
Step 5 of 7: adenosylcobinamide-phosphate guanylyltransferase (EC 2.7.7.62); adenosylcobinamide kinase (EC 2.7.1.156). Genes: BCAL2657 (B4E8F0)
  adenosylcob(III)inamide phosphate + GTP + H(+) = adenosylcob(III)inamide-GDP + diphosphate [RHEA:22712]
  adenosylcob(III)inamide + ATP = adenosylcob(III)inamide phosphate + ADP + H(+) [RHEA:15769]
  adenosylcob(III)inamide + GTP = adenosylcob(III)inamide phosphate + GDP + H(+) [RHEA:15765]
Step 7 of 7: adenosylcobinamide-GDP ribazoletransferase (EC 2.7.8.26). Genes: cobS (BCAL2662, B4E8F5)
  alpha-ribazole + adenosylcob(III)inamide-GDP = adenosylcob(III)alamin + GMP + H(+) [RHEA:16049]
  alpha-ribazole 5'-phosphate + adenosylcob(III)inamide-GDP = adenosylcob(III)alamin 5'-phosphate + GMP + H(+) [RHEA:23560]

Not placed at a step:
Member: threonine-phosphate decarboxylase (EC 4.1.1.81). Genes: cobC (BCAL2659, B4E8F2)
  O-phospho-L-threonine + H(+) = (R)-1-aminopropan-2-yl phosphate + CO2 [RHEA:11492]
Other members. Genes: cobQ (BCAL2656, B4E8E9), cobD (BCAL2658, B4E8F1), cobJ (BCAL1723, B4E9C2), cobH (BCAL1725, B4E9C4), cobL (BCAL1727, B4E9C6), cobK (BCAL1729, B4E9C8), cobM (BCAL1730, B4E9C9), cobD (BCAL2923, B4EAN1)
